Valine, leucine, and isoleucine metabolism in Enterococcus flavescens ERR2221217
Subsystem of AGORA2 Enterococcus flavescens ERR2221217, a genome-scale metabolic model of Enterococcus flavescens ERR2221217, version 2.01. It holds 20 reactions and 13 genes.

reaction | equation | compartment | EC | gene rule | PMID
(R)-2,3-Dihydroxy-3-methylpentanoate:NADP+ oxidoreductase | (R)-2,3-Dihydroxy-3-methylpentanoate + NADP+ <-> (R)-3-Hydroxy-3-methyl-2-oxopentanoate + H+ + NADPH | cytosol | 1.1.1.86 | ERR2221217.contigs.RAST.CDS.2022 | -
(S)-2-Aceto-2-hydroxybutanoate isomerase | (S)-2-Aceto-2-hydroxybutanoate <-> (R)-3-Hydroxy-3-methyl-2-oxopentanoate | cytosol | 1.1.1.86, 5.4.99.3 | ERR2221217.contigs.RAST.CDS.2022 | -
dihydroxy-acid dehydratase (2,3-dihydroxy-3-methylbutanoate) | (R)-2,3-Dihydroxy-3-methylbutanoate -> 3-methyl-2-oxobutanoate + H2O | cytosol | 4.2.1.9 | ERR2221217.contigs.RAST.CDS.2019 | -
3-methyl-2-oxobutanoate synthase | 3-Carboxy-3-hydroxy-4-methylpentanoate + CoA + H+ <-> 3-methyl-2-oxobutanoate + Acetyl-CoA + H2O | cytosol | 2.3.3.13, 4.1.3.12 | ERR2221217.contigs.RAST.CDS.2745 | -
Valine Transaminase | 2-Oxoglutarate + L-valine <-> 3-methyl-2-oxobutanoate + L-glutamate | cytosol | 2.6.1.42, 2.6.1.6 | ERR2221217.contigs.RAST.CDS.2234 | -
Isoleucine Transaminase | 2-Oxoglutarate + L-isoleucine <-> 3-methyl-2-oxopentanoate + L-glutamate | cytosol | 2.6.1.42 | ERR2221217.contigs.RAST.CDS.2234 | -
2-oxoisovalerate dehydrogenase (acylating; 3-methyl-2-oxopentanoate) | 3-methyl-2-oxopentanoate + CoA + NAD+ -> 2-methylbutanoyl-CoA(4-) + CO2 + NADH | cytosol | 1.2.1.25 | - | -
Leucine Transaminase | 2-Oxoglutarate + L-leucine <-> 4-methyl-2-oxopentanoate + L-glutamate | cytosol | 2.6.1.42, 2.6.1.6, 2.6.1.67 | ERR2221217.contigs.RAST.CDS.2234 | -
2-oxoisovalerate dehydrogenase (acylating; 4-methyl-2-oxopentaoate) | 4-methyl-2-oxopentanoate + CoA + NAD+ <-> CO2 + Isovaleryl-CoA + NADH | cytosol | 1.2.1.25 | - | -
Dihydroxy-acid dehydratase (2,3-dihydroxy-3-methylpentanoate) | (R)-2,3-Dihydroxy-3-methylpentanoate -> 3-methyl-2-oxopentanoate + H2O | cytosol | 4.2.1.9 | ERR2221217.contigs.RAST.CDS.2019 | -
3-isopropylmalate dehydrogenase (EC 1.1.1.85) | 3-Carboxy-2-hydroxy-4-methylpentanoate + NAD+ <-> 3-Carboxy-4-methyl-2-oxopentanoate + H+ + NADH | cytosol | 1.1.1.85 | ERR2221217.contigs.RAST.CDS.2744 | -
3-isopropylmalate dehydratase | 3-Carboxy-2-hydroxy-4-methylpentanoate <-> 2-Isopropylmaleate + H2O | cytosol | 4.2.1.33 | ERR2221217.contigs.RAST.CDS.2742 or ERR2221217.contigs.RAST.CDS.2743 or (ERR2221217.contigs.RAST.CDS.2743 and ERR2221217.contigs.RAST.CDS.2742) | -
2-isopropylmalate hydratase | 2-Isopropylmaleate + H2O <-> 3-Carboxy-3-hydroxy-4-methylpentanoate | cytosol | 4.2.1.33 | ERR2221217.contigs.RAST.CDS.2742 or ERR2221217.contigs.RAST.CDS.2743 or (ERR2221217.contigs.RAST.CDS.2742 and ERR2221217.contigs.RAST.CDS.2743) | -
ketol-acid reductoisomerase (2,3-dihydroxy-3-methylbutanoate) | (R)-2,3-Dihydroxy-3-methylbutanoate + NADP+ <-> (S)-2-Acetolactate + H+ + NADPH | cytosol | 1.1.1.86 | ERR2221217.contigs.RAST.CDS.2022 | -
2-Acetolactate pyruvate-lyase (carboxylating) | (S)-2-Acetolactate + Thiamine diphosphate <-> Hydroxy ethyl Thiamin diphosphate + Pyruvate | cytosol | 2.2.1.6 | (ERR2221217.contigs.RAST.CDS.2021 and (ERR2221217.contigs.RAST.CDS.756 or ERR2221217.contigs.RAST.CDS.2020)) or ERR2221217.contigs.RAST.CDS.3451 | -
(S)-2-Aceto-2-hydroxybutanoate pyruvate-lyase (carboxylating) | 2-Oxobutanoate + Hydroxy ethyl Thiamin diphosphate <-> (S)-2-Aceto-2-hydroxybutanoate + Thiamine diphosphate | cytosol | 2.2.1.6 | ERR2221217.contigs.RAST.CDS.2021 and (ERR2221217.contigs.RAST.CDS.2020 or ERR2221217.contigs.RAST.CDS.756) | -
pyruvatethiamin diphosphate acetaldehydetransferase | H+ + Pyruvate + Thiamine diphosphate -> CO2 + Hydroxy ethyl Thiamin diphosphate | cytosol | 2.2.1.6 | (ERR2221217.contigs.RAST.CDS.2021 and (ERR2221217.contigs.RAST.CDS.756 or ERR2221217.contigs.RAST.CDS.2020)) or ERR2221217.contigs.RAST.CDS.3451 or (ERR2221217.contigs.RAST.CDS.2356 and ERR2221217.contigs.RAST.CDS.2355) | -
Lipoamide synthase | S-Acetyldihydrolipoamide + Thiamine diphosphate -> Hydroxy ethyl Thiamin diphosphate + lipoamide | cytosol | 1.2.4.1 | ERR2221217.contigs.RAST.CDS.2355 and ERR2221217.contigs.RAST.CDS.2356 | -
(S)-2-Acetolactate isomerase | (S)-2-Acetolactate <-> 2-Oxo-3-hydroxyisovalerate | cytosol | 5.4.99.3, 1.1.1.86 | ERR2221217.contigs.RAST.CDS.2022 | -
ketol-acid reductoisomerase (2,3-dihydroxy-3-methylbutanoate) | (R)-2,3-Dihydroxy-3-methylbutanoate + NADP+ <-> 2-Oxo-3-hydroxyisovalerate + H+ + NADPH | cytosol | 1.1.1.86 | ERR2221217.contigs.RAST.CDS.2022 | -